A KEGG organism pathway
Organism: Denitrificimonas caeni (Prokaryotes > Bacteria > other Gammaproteobacteria > Denitrificimonas)
Genes are placed on KEGG's reference pathway by orthology. The organism may not use every step.

Reaction sequence 1:
Step 1: Pyruvate => (S)-2-Acetolactate. (S)-2-Acetolactate + CO2 <=> 2 Pyruvate (R00226, EC 2.2.1.6). Catalysed by acetolactate synthase I/II/III large subunit: O6P33_10115, O6P33_03975; acetolactate synthase I/III small subunit: ilvN (O6P33_03980).
Step 2: (S)-2-Acetolactate <=> 3-Hydroxy-3-methyl-2-oxobutanoic acid (R05071, EC 1.1.1.86). Catalysed by ketol-acid reductoisomerase: ilvC (O6P33_03985).
Step 3: 3-Hydroxy-3-methyl-2-oxobutanoic acid <=> (R)-2,3-Dihydroxy-3-methylbutanoate. (R)-2,3-Dihydroxy-3-methylbutanoate + NADP+ <=> 3-Hydroxy-3-methyl-2-oxobutanoic acid + NADPH + H+ (R04440, EC 1.1.1.86). Catalysed by ketol-acid reductoisomerase: ilvC.
- Alternative to steps 2-3: (S)-2-Acetolactate => (R)-2,3-Dihydroxy-3-methylbutanoate. (R)-2,3-Dihydroxy-3-methylbutanoate + NADP+ <=> (S)-2-Acetolactate + NADPH + H+ (R04439, EC 1.1.1.86). Catalysed by ketol-acid reductoisomerase: ilvC.
Step 4: (R)-2,3-Dihydroxy-3-methylbutanoate => 3-Methyl-2-oxobutanoic acid. (R)-2,3-Dihydroxy-3-methylbutanoate <=> 3-Methyl-2-oxobutanoic acid + H2O (R04441, EC 4.2.1.9). Catalysed by dihydroxy-acid dehydratase: ilvD (O6P33_03065).
Step 5: 3-Methyl-2-oxobutanoic acid => L-Valine. L-Valine + 2-Oxoglutarate <=> 3-Methyl-2-oxobutanoic acid + L-Glutamate (R01214, EC 2.6.1.42). Catalysed by branched-chain amino acid aminotransferase: O6P33_03895.
Step 6: New starting compound: 2-Oxobutanoate => (S)-2-Aceto-2-hydroxybutanoate. Pyruvate + 2-Oxobutanoate <=> (S)-2-Aceto-2-hydroxybutanoate + CO2 (R08648, EC 2.2.1.6). Catalysed by acetolactate synthase I/II/III large subunit: O6P33_10115, O6P33_03975; acetolactate synthase I/III small subunit: ilvN.
Step 7: (S)-2-Aceto-2-hydroxybutanoate <=> (R)-3-Hydroxy-3-methyl-2-oxopentanoate (R05069, EC 1.1.1.86). Catalysed by ketol-acid reductoisomerase: ilvC.
Step 8: (R)-3-Hydroxy-3-methyl-2-oxopentanoate <=> (R)-2,3-Dihydroxy-3-methylpentanoate. (R)-2,3-Dihydroxy-3-methylpentanoate + NADP+ <=> (R)-3-Hydroxy-3-methyl-2-oxopentanoate + NADPH + H+ (R05068, EC 1.1.1.86). Catalysed by ketol-acid reductoisomerase: ilvC.
Step 9: (R)-2,3-Dihydroxy-3-methylpentanoate => (S)-3-Methyl-2-oxopentanoic acid. (R)-2,3-Dihydroxy-3-methylpentanoate <=> (S)-3-Methyl-2-oxopentanoic acid + H2O (R05070, EC 4.2.1.9). Catalysed by dihydroxy-acid dehydratase: ilvD.
Step 10: (S)-3-Methyl-2-oxopentanoic acid => L-Isoleucine. L-Isoleucine + 2-Oxoglutarate <=> (S)-3-Methyl-2-oxopentanoic acid + L-Glutamate (R02199, EC 2.6.1.42). Catalysed by branched-chain amino acid aminotransferase: O6P33_03895.

Reaction sequence 2:
Step 1: 3-Methyl-2-oxobutanoic acid + Acetyl-CoA => alpha-Isopropylmalate. alpha-Isopropylmalate + CoA <=> Acetyl-CoA + 3-Methyl-2-oxobutanoic acid + H2O (R01213, EC 2.3.3.13). Catalysed by 2-isopropylmalate synthase: O6P33_01040, leuA (O6P33_10630).
Step 2: alpha-Isopropylmalate <=> (2R,3S)-3-Isopropylmalate. alpha-Isopropylmalate <=> 2-Isopropylmaleate + H2O (R03968, EC 4.2.1.33). Catalysed by 3-isopropylmalate/(R)-2-methylmalate dehydratase large subunit: leuC (O6P33_09115); 3-isopropylmalate/(R)-2-methylmalate dehydratase small subunit: leuD (O6P33_09110). Then: (2R,3S)-3-Isopropylmalate <=> 2-Isopropylmaleate + H2O (R04001, EC 4.2.1.33). Catalysed by 3-isopropylmalate/(R)-2-methylmalate dehydratase large subunit: leuC; 3-isopropylmalate/(R)-2-methylmalate dehydratase small subunit: leuD.
Step 3: (2R,3S)-3-Isopropylmalate => 4-Methyl-2-oxopentanoate. (2R,3S)-3-Isopropylmalate + NAD+ <=> (2S)-2-Isopropyl-3-oxosuccinate + NADH + H+ (R04426, EC 1.1.1.85). Catalysed by 3-isopropylmalate dehydrogenase: leuB (O6P33_09105). Then: 4-Methyl-2-oxopentanoate + CO2 <=> (2S)-2-Isopropyl-3-oxosuccinate (R01652). Non-enzymatic.

Reaction sequence 3 (genes listed for only part of it):
Step 1: Pyruvate => (R)-2-Methylmalate. Reaction R07399. No gene is listed for this step.
Step 2: (R)-2-Methylmalate => 2-Methylmaleate. (R)-2-Methylmalate <=> 2-Methylmaleate + H2O (R03896, EC 4.2.1.35). Catalysed by 3-isopropylmalate/(R)-2-methylmalate dehydratase large subunit: leuC; 3-isopropylmalate/(R)-2-methylmalate dehydratase small subunit: leuD.
Step 3: 2-Methylmaleate => D-erythro-3-Methylmalate. 2-Methylmaleate + H2O <=> D-erythro-3-Methylmalate (R03898, EC 4.2.1.35). Catalysed by 3-isopropylmalate/(R)-2-methylmalate dehydratase large subunit: leuC; 3-isopropylmalate/(R)-2-methylmalate dehydratase small subunit: leuD.
Step 4: D-erythro-3-Methylmalate => 2-Oxobutanoate. 2-Oxobutanoate + CO2 + NADH + H+ <=> D-erythro-3-Methylmalate + NAD+ (R00994, EC 1.1.1.85). Catalysed by 3-isopropylmalate dehydrogenase: leuB.

Further reactions:
- L-Threonine => 2-Oxobutanoate. L-Threonine <=> 2-Oxobutanoate + Ammonia (R00996, EC 4.3.1.19). Catalysed by threonine dehydratase: ilvA (O6P33_03085).
- 3-Methyl-2-oxobutanoic acid <=> L-Valine. L-Valine + Pyruvate <=> 3-Methyl-2-oxobutanoic acid + L-Alanine (R01215, EC 2.6.1.66). Catalysed by alanine-synthesizing transaminase: O6P33_11125.
- L-Leucine <=> 4-Methyl-2-oxopentanoate. L-Leucine + 2-Oxoglutarate <=> 4-Methyl-2-oxopentanoate + L-Glutamate (R01090, EC 2.6.1.42). Catalysed by branched-chain amino acid aminotransferase: O6P33_03895.

This pathway is Valine, leucine and isoleucine biosynthesis - Denitrificimonas caeni.
KEGG pathway dce00290
Class: Metabolism > Amino acid metabolism

Modules complete in this genome:
- Valine/isoleucine biosynthesis, pyruvate => valine / 2-oxobutanoate => isoleucine (M00019)
- Isoleucine biosynthesis, threonine => 2-oxobutanoate => isoleucine (M00570)
- Leucine biosynthesis, 2-oxoisovalerate => 2-oxoisocaproate (M00432)
